Organism: Triticum dicoccoides
Source: MapMan bin assignment (PLAZA 5.0)

Ligase (8):
LOC119292373, LOC119295708, LOC119328690, LOC119336523, TRIDC4AG040610, TRIDC4BG022020, TRIDC7AG030530, TRIDC7BG021760

Ligase (6):
- LOC119302995 (histidine--tRNA ligase, chloroplastic/mitochondrial-like)
- LOC119326158 (histidine--tRNA ligase, cytoplasmic-like)
- LOC119367930 (histidine--tRNA ligase, cytoplasmic-like)
- TRIDC2AG074290
- TRIDC2BG080960
- TRIDC5BG058350

Ligase (4):
LOC119318118, LOC119322801, TRIDC7AG072440, TRIDC7BG068620

Ligase (9):
LOC119267755 LOC119274383 LOC119275904 LOC119307308 LOC119339811 LOC119353636 LOC119362812 TRIDC3AG000800 TRIDC3BG026550

Ligase (13):
TRIDC3BG008140 TRIDC4AG043230 TRIDC6BG041770 TRIDC3AG006020 LOC119294719 TRIDC5AG063480 TRIDC4BG005670 TRIDC3BG042210 TRIDC3BG008170 TRIDC6AG035090 TRIDC3BG008130 TRIDC3AG005990 TRIDC5BG067990

Ligase (10):
LOC119269417 LOC119277416 LOC119284934 LOC119291259 LOC119331093 TRIDC4AG007110 TRIDC4BG042900 TRIDC5AG010540 TRIDC5BG012320 TRIDC7BG048190

Ligase (1):
LOC119307901

Ligase heterodimer (8):
- LOC119300591 (phenylalanine--tRNA ligase beta subunit, cytoplasmic-like)
- TRIDC1AG029680
- TRIDC1BG035210
- TRIDC5AG033980
- TRIDC5BG017480
- TRIDC5BG035860
- TRIDC6AG048280
- TRIDC6BG056400

Ligase (7):
LOC119278075, LOC119354539, LOC119363735, TRIDC1BG055340, TRIDC3AG059520, TRIDC7AG025440, TRIDC7BG015770

Ligase (6):
LOC119300861, TRIDC6AG049920, LOC119291356, TRIDC5BG024350, LOC119284770, LOC119323462

Ligase (6):
TRIDC1BG040910, LOC119266922, TRIDC6BG050560, LOC119274706, TRIDC1AG035430, TRIDC6AG043120

Ligase (3):
LOC119267438, LOC119327592, LOC119366380

Ligase (6):
LOC119307875, LOC119340522, TRIDC3BG046170, TRIDC4AG045120, TRIDC4BG003490, TRIDC5AG015240

Ligase (10):
TRIDC5AG041010, TRIDC7AG042550, TRIDC6BG031480, LOC119320220, TRIDC1AG048320, LOC119337240, TRIDC6AG025260, LOC119314795, TRIDC6BG072560, TRIDC1AG023020

Ligase (8):
LOC119337007, LOC119365074, TRIDC1BG034100, TRIDC2AG034060, TRIDC2BG039020, TRIDC3AG015020, TRIDC3BG019630, TRIDC5BG008890

Ligase (6):
- TRIDC2BG037250
- LOC119358427 (asparagine--tRNA ligase, cytoplasmic 1-like)
- LOC119325493 (asparagine--tRNA ligase, cytoplasmic 1-like)
- TRIDC7AG002970
- LOC119366917 (asparagine--tRNA ligase, cytoplasmic 1-like)
- LOC119357884 (asparagine--tRNA ligase, chloroplastic/mitochondrial-like)

Ligase (9):
LOC119267071, LOC119305988, LOC119366033, TRIDC3BG014580, TRIDC3BG036300, TRIDC5AG026490, TRIDC5AG048380, TRIDC5BG027690, TRIDC7BG036960

Ligase (6):
LOC119291736, LOC119302872, LOC119311565, TRIDC1AG059150, TRIDC1BG026460, TRIDC4AG055920

Ligase (8):
LOC119267969 LOC119289754 TRIDC1BG057540 LOC119349324 TRIDC6BG012940 TRIDC1AG050760 TRIDC3BG029630 TRIDC6AG008610

Amidotransferase complex (7):
TRIDC6BG018620, LOC119356877, LOC119366125, TRIDC5AG054180, TRIDC6AG013330, LOC119363892, LOC119311658

Ligase (6):
- LOC119288426 (glycine--tRNA ligase, chloroplastic/mitochondrial 2-like)
- LOC119329868 (glycine--tRNA ligase, chloroplastic/mitochondrial 2-like)
- LOC119364144 (glycine--tRNA ligase, mitochondrial 1-like)
- LOC119330230 (glycine--tRNA ligase, mitochondrial 1-like)
- TRIDC7BG025640
- LOC119355016 (glycine--tRNA ligase, mitochondrial 1-like)

MapMan bin: Protein biosynthesis > aminoacyl-tRNA synthetase activities
Identifier: 17.2
Parent bin: Protein biosynthesis
Child terms with annotated genes: Protein biosynthesis > aminoacyl-tRNA synthetase activities > alanine-tRNA ligase (8); Protein biosynthesis > aminoacyl-tRNA synthetase activities > histidine-tRNA ligase (6); Protein biosynthesis > aminoacyl-tRNA synthetase activities > isoleucine-tRNA ligase (4); Protein biosynthesis > aminoacyl-tRNA synthetase activities > leucine-tRNA ligase (9); Protein biosynthesis > aminoacyl-tRNA synthetase activities > lysine-tRNA ligase (13); Protein biosynthesis > aminoacyl-tRNA synthetase activities > methionine-tRNA ligase (10); Protein biosynthesis > aminoacyl-tRNA synthetase activities > phenylalanine-tRNA ligase (1); Protein biosynthesis > aminoacyl-tRNA synthetase activities > phenylalanine-tRNA ligase heterodimer (8); Protein biosynthesis > aminoacyl-tRNA synthetase activities > proline-tRNA ligase (7); Protein biosynthesis > aminoacyl-tRNA synthetase activities > serine-tRNA ligase (6); Protein biosynthesis > aminoacyl-tRNA synthetase activities > threonine-tRNA ligase (6); Protein biosynthesis > aminoacyl-tRNA synthetase activities > arginine-tRNA ligase (3); Protein biosynthesis > aminoacyl-tRNA synthetase activities > tryptophan-tRNA ligase (6); Protein biosynthesis > aminoacyl-tRNA synthetase activities > tyrosine-tRNA ligase (10); Protein biosynthesis > aminoacyl-tRNA synthetase activities > valine-tRNA ligase (8); Protein biosynthesis > aminoacyl-tRNA synthetase activities > asparagine-tRNA ligase (6); Protein biosynthesis > aminoacyl-tRNA synthetase activities > aspartate-tRNA ligase (9); Protein biosynthesis > aminoacyl-tRNA synthetase activities > cysteine-tRNA ligase (6); Protein biosynthesis > aminoacyl-tRNA synthetase activities > glutamate-tRNA ligase (8); Protein biosynthesis > aminoacyl-tRNA synthetase activities > glutamyl-tRNA-dependent amidotransferase complex (7); Protein biosynthesis > aminoacyl-tRNA synthetase activities > glycine-tRNA ligase (6)
